L-kynurenine degradation in Nocardioides luti

Class: Amino-acid degradation. Proteins placed by automatic annotation (unreviewed entries).

Sub-pathway: L-alanine and anthranilate from L-kynurenine
Step 1 of 1: kynureninase (EC 3.7.1.3). Genes: H5V45_04940 (A0A7X0RE78)
  3-hydroxy-L-kynurenine + H2O = 3-hydroxyanthranilate + L-alanine + H(+) [RHEA:25143]
  L-kynurenine + H2O = anthranilate + L-alanine + H(+) [RHEA:16813]
